Protoheme biosynthesis in Sphingomonas glacialis

Class: Porphyrin-containing compound metabolism. Proteins placed by automatic annotation (unreviewed entries).

Sub-pathway: protoheme from protoporphyrin-IX
Step 1 of 1: protoporphyrin ferrochelatase (EC 4.98.1.1); coproporphyrin ferrochelatase (EC 4.99.1.9). Genes: hemH (EAH76_03835, A0A502G4B0)
  heme b + 2 H(+) = protoporphyrin IX + Fe(2+) [RHEA:22584]
  Fe-coproporphyrin III + 2 H(+) = coproporphyrin III + Fe(2+) [RHEA:49572]
